# Redox homeostasis > ascorbate-based redox regulation > ascorbate peroxidase (APX)

Organism: Coffea canephora
Source: MapMan bin assignment (PLAZA 5.0)

Genes assigned to this bin (7):
- Cc10_g12080
- Cc01_g11800
- Cc07_g11020
- Cc02_g16260
- Cc08_g00640
- Cc10_g06720
- Cc06_g03490

Identifier: 10.5.1
Parent bin: Redox homeostasis > ascorbate-based redox regulation
